Carbon fixation pathways in prokaryotes in Geobacillus sp. (strain Y4.1MC1)
Subsystem of Path2Models BMID000000140751, a genome-scale metabolic model of Geobacillus sp. (strain Y4.1MC1). It holds 31 reactions and 91 genes.
The model assigns no subsystems; reactions are grouped by the KEGG pathway of their KEGG reaction, so a group may be only a fragment of its pathway. Arrows are two-way because the pipeline did not curate directions.

- ADP + phosphate + succinyl-CoA(5-) ⇌ CoA + succinate(2-) + ATP in the intracellular. Succinate:CoA ligase (ADP-forming) (EC 6.2.1.4, 6.2.1.5), encoded by GY4MC1_2700 or GY4MC1_2701. KEGG R00405.
- H(+) + succinate(2-) + FAD ⇌ H(+) + FADH2 + fumarate(2-) in the intracellular. Succinate:(acceptor) oxidoreductase (EC 1.3.5.1, 1.3.99.1), encoded by GY4MC1_0898 or GY4MC1_0899 or GY4MC1_0900. KEGG R00408.
- H2O + fumarate(2-) ⇌ (S)-malate in the intracellular. (S)-malate hydro-lyase (fumarate-forming) (EC 4.2.1.2), encoded by GY4MC1_3354 or MetaCyc_GHT2_3454_MONOMER. KEGG R01082.
- H(+) + NADH(2-) + oxaloacetate ⇌ NAD(+) + (S)-malate in the intracellular. (S)-malate:NAD+ oxidoreductase (EC 1.1.1.299, 1.1.1.37, 1.1.1.38), encoded by GY4MC1_0835 or MetaCyc_GHT2_3518_MONOMER. KEGG R00342.
- succinyl-CoA(5-) + (S)-malate ⇌ (S)-malyl-CoA + succinate(2-) in the intracellular. succinyl-CoA:malate CoA-transferase (EC 2.8.3.-), encoded by GY4MC1_2700 or GY4MC1_2701. KEGG R00406.
- H(+) + NADH(2-) + acetoacetyl-CoA(4-) ⇌ (S)-3-hydroxybutanoyl-CoA(4-) + NAD(+) in the intracellular. (S)-3-Hydroxybutanoyl-CoA:NAD+ oxidoreductase (EC 1.1.1.157, 1.1.1.211, 1.1.1.35), encoded by GY4MC1_0494 or GY4MC1_1492 or GY4MC1_2260 or GY4MC1_2554 or GY4MC1_3738. KEGG R01975.
- H2O + crotonoyl-CoA(4-) ⇌ (S)-3-hydroxybutanoyl-CoA(4-) in the intracellular. (S)-3-Hydroxybutanoyl-CoA hydro-lyase (EC 4.2.1.-, 4.2.1.116, 4.2.1.17, 4.2.1.55), encoded by GY4MC1_0879 or GY4MC1_1489 or MetaCyc_GHT2_939_MONOMER or MetaCyc_GHT2_1560_MONOMER or MetaCyc_GHT2_1561_MONOMER or MetaCyc_GHT2_1565_MONOMER or MetaCyc_GHT2_1775_MONOMER or MetaCyc_GHT2_2279_MONOMER or MetaCyc_GHT2_2340_MONOMER or MetaCyc_GHT2_2497_MONOMER or MetaCyc_GHT2_2867_MONOMER. KEGG R03026.
- H(+) + NADH(2-) + (6R)-5,10-methylenetetrahydrofolate ⇌ 5-methyltetrahydrofolate(2-) + NAD(+) in the intracellular. 5-methyltetrahydrofolate:NAD+ oxidoreductase (EC 1.5.1.20), encoded by MetaCyc_GHT2_3164_MONOMER. KEGG R07168.
- H2O + cis-aconitate(3-) ⇌ isocitrate(3-) in the intracellular. isocitrate hydro-lyase (cis-aconitate-forming) (EC 4.2.1.3), encoded by GY4MC1_2508. KEGG R01900.
- CO(2) + 2-oxoglutarate + NADPH ⇌ NADP(+) + isocitrate(3-) in the intracellular. Isocitrate:NADP+ oxidoreductase (decarboxylating) (EC 1.1.1.42), encoded by GY4MC1_0834. KEGG R00267.
- H(+) + malonyl-CoA(5-) + NADPH ⇌ CoA + 3-oxopropanoate + NADP(+) in the intracellular. 3-oxopropanoate:NADP+ oxidoreductase (CoA-malonylating) (EC 1.2.1.-, 1.2.1.18, 1.2.1.75), encoded by GY4MC1_2170 or GY4MC1_2464. KEGG R00740.
- (6R)-5,10-methylenetetrahydrofolate + NADP(+) ⇌ (6R)-5,10-methenyltetrahydrofolate + NADPH in the intracellular. 5,10-methylenetetrahydrofolate:NADP+ oxidoreductase (EC 1.5.1.5), encoded by GY4MC1_1173 or MetaCyc_GHT2_1235_MONOMER. KEGG R01220.
- H2O + (6R)-5,10-methenyltetrahydrofolate ⇌ H(+) + 10-formyltetrahydrofolate(2-) in the intracellular. 5,10-Methenyltetrahydrofolate 5-hydrolase (decyclizing) (EC 3.5.4.9, 6.3.4.3), encoded by GY4MC1_1173 or MetaCyc_GHT2_1235_MONOMER or MetaCyc_GHT2_2143_MONOMER. KEGG R01655.
- ATP + formate + (6S)-5,6,7,8-tetrahydrofolate ⇌ 10-formyltetrahydrofolate(2-) + ADP + phosphate in the intracellular. Formate:tetrahydrofolate ligase (ADP-forming) (EC 3.5.4.9, 6.3.4.3), encoded by GY4MC1_2066 or GY4MC1_3533 or GY4MC1_3534 or MetaCyc_GHT2_2143_MONOMER. KEGG R00943.
- formate + NADP(+) ⇌ CO(2) + NADPH in the intracellular. formate:NADP+ oxidoreductase (EC 1.2.1.2, 1.2.1.43), encoded by GY4MC1_3316 or MetaCyc_GHT2_3416_MONOMER. KEGG R00134.
- 2 H(+) + CO(2) + 2 reduced ferredoxin + succinyl-CoA(5-) ⇌ CoA + 2 oxidized ferredoxin + 2-oxoglutarate in the intracellular. 2-oxoglutarate:ferredoxin oxidoreductase (decarboxylating) (EC 1.2.7.3), encoded by GY4MC1_2599 or GY4MC1_2600 or GY4MC1_1198 or GY4MC1_1506 or GY4MC1_2838 or GY4MC1_2873 or GY4MC1_2874. KEGG R01197.
- H(+) + CO(2) + reduced ferredoxin + acetyl-CoA(4-) ⇌ CoA + oxidized ferredoxin + pyruvate in the intracellular. pyruvate:ferredoxin 2-oxidoreductase (CoA-acetylating) (EC 1.2.7.-, 1.2.7.1), encoded by GY4MC1_0222 or GY4MC1_0223 or GY4MC1_0224 or GY4MC1_1198 or GY4MC1_1503 or GY4MC1_1504 or GY4MC1_1505 or GY4MC1_1506 or GY4MC1_2278 or GY4MC1_2279 or GY4MC1_2280 or GY4MC1_2429 or GY4MC1_2430 or GY4MC1_2431 or GY4MC1_2838 or GY4MC1_2839 or GY4MC1_2840 or GY4MC1_2841 or GY4MC1_3791 or MetaCyc_GHT2_2676_MONOMER. KEGG R01196.
- pyruvate + ATP + bicarbonate ⇌ H(+) + oxaloacetate + ADP + phosphate in the intracellular. Pyruvate:carbon-dioxide ligase (ADP-forming) (EC 6.4.1.1), encoded by GY4MC1_2817 or MetaCyc_GHT2_2894_MONOMER. KEGG R00344.
- CoA + citrate + ATP ⇌ acetyl-CoA(4-) + oxaloacetate + ADP + phosphate in the intracellular. acetyl-CoA:oxaloacetate C-acetyltransferase [(pro-S)-carboxymethyl-forming, ADP-phosphorylating] (EC 2.3.3.8, 4.1.3.6), encoded by GY4MC1_0833. KEGG R00352.
- diphosphate(3-) + AMP + acetyl-CoA(4-) ⇌ CoA + acetate + ATP in the intracellular. Acetate:CoA ligase (AMP-forming) (EC 6.2.1.1), encoded by GY4MC1_0787 or GY4MC1_0798 or GY4MC1_0810 or GY4MC1_2262 or MetaCyc_GHT2_2339_MONOMER. KEGG R00235.
- acetyl phosphate(2-) + ADP ⇌ acetate + ATP in the intracellular. ATP:acetate phosphotransferase (EC 2.7.2.1, 2.7.2.15), encoded by GY4MC1_0806 or MetaCyc_GHT2_866_MONOMER. KEGG R00315.
- CoA + acetoacetyl-CoA(4-) ⇌ 2 acetyl-CoA(4-) in the intracellular. Acetyl-CoA:acetyl-CoA C-acetyltransferase (EC 2.3.1.16, 2.3.1.9), encoded by GY4MC1_2258 or GY4MC1_3739. KEGG R00238.
- CoA + acetyl phosphate(2-) ⇌ acetyl-CoA(4-) + phosphate in the intracellular. acetyl-CoA:phosphate acetyltransferase (EC 2.3.1.8), encoded by GY4MC1_1868 or GY4MC1_3757 or MetaCyc_GHT2_3875_MONOMER. KEGG R00230.
- H(+) + malonyl-CoA(5-) + ADP + phosphate ⇌ acetyl-CoA(4-) + ATP + bicarbonate in the intracellular. Acetyl-CoA:carbon-dioxide ligase (ADP-forming) (EC 6.4.1.2), encoded by GY4MC1_0826 or GY4MC1_0827 or GY4MC1_1169 or GY4MC1_1170 or GY4MC1_1700 or GY4MC1_1701. KEGG R00742.
- H(+) + (S)-methylmalonyl-CoA(5-) + ADP + phosphate ⇌ ATP + bicarbonate + propionyl-CoA(4-) in the intracellular. Propanoyl-CoA:carbon-dioxide ligase (ADP-forming) (EC 6.4.1.3), encoded by GY4MC1_1220. KEGG R01859.
- H(+) + oxaloacetate + phosphate ⇌ CO(2) + H2O + phosphoenolpyruvate in the intracellular. phosphate:oxaloacetate carboxy-lyase (adding phosphate;phosphoenolpyruvate-forming) (EC 4.1.1.31), encoded by GY4MC1_0743. KEGG R00345.
- H2O + pyruvate + ATP ⇌ 2 H(+) + AMP + phosphoenolpyruvate + phosphate in the intracellular. ATP:pyruvate,water phosphotransferase (EC 2.7.9.2), encoded by GY4MC1_0829. KEGG R00199.
- H2O + cis-aconitate(3-) ⇌ citrate in the intracellular. citrate hydro-lyase (cis-aconitate-forming) (EC 4.2.1.3, 4.2.1.4), encoded by GY4MC1_2508 or MetaCyc_GHT2_2585_MONOMER. KEGG R01325.
- succinyl-CoA(5-) ⇌ (R)-methylmalonyl-CoA(5-) in the intracellular. (R)-Methylmalonyl-CoA CoA-carbonylmutase (EC 5.4.99.2), encoded by GY4MC1_1209 or GY4MC1_1210 or GY4MC1_3734. KEGG R00833.
- (R)-methylmalonyl-CoA(5-) ⇌ (S)-methylmalonyl-CoA(5-) in the intracellular. Methylmalonyl-CoA epimerase (EC 5.1.99.1), encoded by GY4MC1_1219. KEGG R02765.
- H2O + acryloyl-CoA(4-) ⇌ 3-hydroxypropanoyl-CoA(4-) in the intracellular. 3-Hydroxypropionyl-CoA hydro-lyase (EC 4.2.1.116, 4.2.1.17), encoded by GY4MC1_1489. KEGG R03045.

Genes: GY4MC1_0787, GY4MC1_0798, GY4MC1_0810, GY4MC1_2262, MetaCyc_GHT2_2339_MONOMER, GY4MC1_2599, GY4MC1_2600, GY4MC1_1198, GY4MC1_1506, GY4MC1_2838, GY4MC1_2873, GY4MC1_2874, GY4MC1_2700, GY4MC1_2701, GY4MC1_3354, MetaCyc_GHT2_3454_MONOMER, GY4MC1_2508, MetaCyc_GHT2_2585_MONOMER, GY4MC1_0835, MetaCyc_GHT2_3518_MONOMER, GY4MC1_2817, MetaCyc_GHT2_2894_MONOMER, GY4MC1_0494, GY4MC1_1492, GY4MC1_2260, GY4MC1_2554, GY4MC1_3738, GY4MC1_0879, GY4MC1_1489, MetaCyc_GHT2_939_MONOMER, MetaCyc_GHT2_1560_MONOMER, MetaCyc_GHT2_1561_MONOMER, MetaCyc_GHT2_1565_MONOMER, MetaCyc_GHT2_1775_MONOMER, MetaCyc_GHT2_2279_MONOMER, MetaCyc_GHT2_2340_MONOMER, MetaCyc_GHT2_2497_MONOMER, MetaCyc_GHT2_2867_MONOMER, GY4MC1_2258, GY4MC1_3739, GY4MC1_1209, GY4MC1_1210, GY4MC1_3734, GY4MC1_1219, GY4MC1_1220, GY4MC1_1868, GY4MC1_3757, MetaCyc_GHT2_3875_MONOMER, GY4MC1_0806, MetaCyc_GHT2_866_MONOMER, GY4MC1_0834, GY4MC1_0826, GY4MC1_0827, GY4MC1_1169, GY4MC1_1170, GY4MC1_1700, GY4MC1_1701, GY4MC1_2170, GY4MC1_2464, GY4MC1_0898, GY4MC1_0899, GY4MC1_0900, GY4MC1_1173, MetaCyc_GHT2_1235_MONOMER, MetaCyc_GHT2_2143_MONOMER, GY4MC1_2066, GY4MC1_3533, GY4MC1_3534, GY4MC1_0222, GY4MC1_0223, GY4MC1_0224, GY4MC1_1503, GY4MC1_1504, GY4MC1_1505, GY4MC1_2278, GY4MC1_2279, GY4MC1_2280, GY4MC1_2429, GY4MC1_2430, GY4MC1_2431, GY4MC1_2839, GY4MC1_2840, GY4MC1_2841, GY4MC1_3791, MetaCyc_GHT2_2676_MONOMER, GY4MC1_0833, GY4MC1_0743, GY4MC1_0829, GY4MC1_3316, MetaCyc_GHT2_3416_MONOMER, MetaCyc_GHT2_3164_MONOMER